Organism: Physcomitrium patens
Source: MapMan bin assignment (PLAZA 5.0)

Subgroup 1 (5):
LOC112278393, LOC112282160, LOC112282944, LOC112293077, LOC112293955

Subgroup 2 (1):
LOC112293077

Subgroup 3 (1):
LOC112291263

K/HDEL-signature (2):
LOC112292857, LOC112287141

Membrane (3):
LOC112275365 LOC112295444 LOC112295986

MapMan bin: Vesicle trafficking > Golgi-ER retrograde trafficking > protein cargo receptor activities
Identifier: 22.2.2
Parent bin: Vesicle trafficking > Golgi-ER retrograde trafficking
Child terms with annotated genes: Vesicle trafficking > Golgi-ER retrograde trafficking > protein cargo receptor activities > cargo receptor (ERV-A) (5); Vesicle trafficking > Golgi-ER retrograde trafficking > protein cargo receptor activities > cargo receptor (ERV-B) (1); Vesicle trafficking > Golgi-ER retrograde trafficking > protein cargo receptor activities > cargo receptor (PDI-C) (1); Vesicle trafficking > Golgi-ER retrograde trafficking > protein cargo receptor activities > K/HDEL-signature cargo receptor (ERD2) (2); Vesicle trafficking > Golgi-ER retrograde trafficking > protein cargo receptor activities > membrane protein cargo receptor (RER1) (3)
